Isopentenyl diphosphate biosynthesis via DXP pathway in Nocardiopsis dassonvillei subsp. dassonvillei DSM 43111

Class: Isoprenoid biosynthesis. Proteins placed by automatic annotation (unreviewed entries).

Sub-pathway: isopentenyl diphosphate from 1-deoxy-D-xylulose 5-phosphate
Step 1 of 6: 1-deoxy-D-xylulose-5-phosphate reductoisomerase (EC 1.1.1.267). Genes: dxr (Ndas_3625, D7B504)
  2-C-methyl-D-erythritol 4-phosphate + NADP(+) = 1-deoxy-D-xylulose 5-phosphate + NADPH + H(+) [RHEA:13717]
Step 2 of 6: 2-C-methyl-D-erythritol 4-phosphate cytidylyltransferase (EC 2.7.7.60). Genes: ispD (Ndas_3872, D7B6I2)
  2-C-methyl-D-erythritol 4-phosphate + CTP + H(+) = 4-CDP-2-C-methyl-D-erythritol + diphosphate [RHEA:13429]
Step 3 of 6: 4-(cytidine 5'-diphospho)-2-C-methyl-D-erythritol kinase (EC 2.7.1.148). Genes: ispE (Ndas_4004, D7B7K6)
  4-CDP-2-C-methyl-D-erythritol + ATP = 4-CDP-2-C-methyl-D-erythritol 2-phosphate + ADP + H(+) [RHEA:18437]
Step 4 of 6: 2-C-methyl-D-erythritol 2,4-cyclodiphosphate synthase (EC 4.6.1.12). Genes: ispF (Ndas_4318, D7AW47)
  4-CDP-2-C-methyl-D-erythritol 2-phosphate = 2-C-methyl-D-erythritol 2,4-cyclic diphosphate + CMP [RHEA:23864]
Step 5 of 6: (E)-4-hydroxy-3-methylbut-2-enyl-diphosphate synthase (flavodoxin) (EC 1.17.7.3). Genes: ispG (Ndas_3623, D7B502)
  (2E)-4-hydroxy-3-methylbut-2-enyl diphosphate + oxidized [flavodoxin] + H2O + 2 H(+) = 2-C-methyl-D-erythritol 2,4-cyclic diphosphate + reduced [flavodoxin] [RHEA:43604]
Step 6 of 6: 4-hydroxy-3-methylbut-2-enyl diphosphate reductase (EC 1.17.7.4). Genes: ispH (Ndas_0119, D7B715)
  isopentenyl diphosphate + 2 oxidized [2Fe-2S]-[ferredoxin] + H2O = (2E)-4-hydroxy-3-methylbut-2-enyl diphosphate + 2 reduced [2Fe-2S]-[ferredoxin] + 2 H(+) [RHEA:24488]
  dimethylallyl diphosphate + 2 oxidized [2Fe-2S]-[ferredoxin] + H2O = (2E)-4-hydroxy-3-methylbut-2-enyl diphosphate + 2 reduced [2Fe-2S]-[ferredoxin] + 2 H(+) [RHEA:24825]
